EMBL GEMs Nitratireductor basaltis UMTGB225: Pentose phosphate pathway
Organism: Nitratireductor basaltis UMTGB225
12 reactions and 12 genes.
The model file names no subsystems; reactions are grouped by the subsystem or pathway that their identifiers have in BiGG, VMH, KEGG or MetaCyc, so a group may be only a fragment of its pathway.

1. Glucose 6-phosphate dehydrogenase, EC 1.1.1.49
   D-Glucose 6-phosphate + Nicotinamide adenine dinucleotide phosphate <=> 6-phospho-D-glucono-1,5-lactone + H+ + Nicotinamide adenine dinucleotide phosphate - reduced  (cytosol)
   Genes: WP_036482685.1

2. 6-phosphogluconolactonase, EC 3.1.1.31
   6-phospho-D-glucono-1,5-lactone + H2O => 6-Phospho-D-gluconate + H+  (cytosol)
   Genes: WP_036482687.1

3. 6-phosphogluconate dehydratase, EC 4.2.1.12
   6-Phospho-D-gluconate => 2-Dehydro-3-deoxy-D-gluconate 6-phosphate + H2O  (cytosol)
   Genes: WP_036482688.1

4. 2-dehydro-3-deoxy-phosphogluconate aldolase, EC 4.1.2.55
   2-Dehydro-3-deoxy-D-gluconate 6-phosphate => Glyceraldehyde 3-phosphate + Pyruvate  (cytosol)
   Genes: WP_036478758.1

5. Transaldolase, EC 2.2.1.2
   Glyceraldehyde 3-phosphate + Sedoheptulose 7-phosphate <=> D-Erythrose 4-phosphate + D-Fructose 6-phosphate  (cytosol)
   Genes: WP_036485720.1

6. Transketolase, EC 2.2.1.1
   D-Erythrose 4-phosphate + D-Xylulose 5-phosphate <=> D-Fructose 6-phosphate + Glyceraldehyde 3-phosphate  (cytosol)
   Genes: WP_036485750.1

7. Transketolase, EC 2.2.1.1
   Alpha-D-Ribose 5-phosphate + D-Xylulose 5-phosphate <=> Glyceraldehyde 3-phosphate + Sedoheptulose 7-phosphate  (cytosol)
   Genes: WP_036485750.1

8. Phosphogluconate dehydrogenase, EC 1.1.1.44
   6-Phospho-D-gluconate + Nicotinamide adenine dinucleotide phosphate => CO2 + Nicotinamide adenine dinucleotide phosphate - reduced + D-Ribulose 5-phosphate  (cytosol)
   Genes: WP_036485018.1

9. Ribulose 5-phosphate 3-epimerase, EC 5.1.3.1
   D-Ribulose 5-phosphate <=> D-Xylulose 5-phosphate  (cytosol)
   Genes: WP_036484942.1

10. Ribose-5-phosphate isomerase, EC 5.3.1.6
   Alpha-D-Ribose 5-phosphate <=> D-Ribulose 5-phosphate  (cytosol)
   Genes: WP_036478960.1 or WP_036479117.1 or WP_036480660.1

11. Glucose 6 phosphate isomerase, EC 5.3.1.9
   D-Glucose 6-phosphate <=> Beta D glucose 6 phosphate  (cytosol)
   Genes: WP_036482986.1

12. Beta-D-Glucose-6-phosphate NADP+ 1-oxoreductase, EC 1.1.1.49
   Nicotinamide adenine dinucleotide phosphate + Beta D glucose 6 phosphate => 6-phospho-D-glucono-1,5-lactone + H+ + Nicotinamide adenine dinucleotide phosphate - reduced  (cytosol)
   Genes: WP_036482685.1

Genes: WP_036478758.1, WP_036482688.1, WP_036482685.1, WP_036482986.1, WP_036485018.1, WP_036482687.1, WP_036484942.1, WP_036478960.1, WP_036479117.1, WP_036480660.1, WP_036485720.1, WP_036485750.1